Ligand: A2M
Organism: Pan troglodytes

Receptors in cell-cell communication lists:
1. HSPA5: listed by ConnectomeDB2025; inferred from the human pair; PMID 12194978, 32541810
2. LRP1: listed by ConnectomeDB2025; inferred from the human pair; PMID 10652313, 12194978, 1702392